D-alanine biosynthesis in Rhodovarius crocodyli

Class: Amino-acid biosynthesis. Proteins placed by automatic annotation (unreviewed entries).

Sub-pathway: D-alanine from L-alanine
Step 1 of 1: alanine racemase (EC 5.1.1.1). Genes: alr (EOD42_24965, A0A437LW72)
  L-alanine = D-alanine [RHEA:20249]
